Clusters of the STRING functional association network
Organism: Dinothrombium tinctorium

Synthesis and degradation of ketone bodies, and Vitamin E: B4U79_08534 (D-beta-hydroxybutyrate dehydrogenase-like protein); B4U79_05758 (D-beta-hydroxybutyrate dehydrogenase-like protein); B4U79_06264 (D-beta-hydroxybutyrate dehydrogenase-like protein); B4U79_04459 (D-beta-hydroxybutyrate dehydrogenase-like protein); B4U79_12366 (Dehydrogenase/reductase SDR family member 7-like protein); B4U79_11896 (Epidermal retinol dehydrogenase 2-like protein); B4U79_03511 (Dehydrogenase/reductase SDR family protein 7-like protein); B4U79_18035 (Alpha-tocopherol transfer protein-like protein); B4U79_07452 (Retinol dehydrogenase 3-like protein); B4U79_06740 (Protein DDI1 2-like protein); B4U79_17273 (Alpha-tocopherol transfer protein-like protein); B4U79_18434 (Uncharacterized protein); B4U79_03605 (Uncharacterized protein); B4U79_18064 (Alpha-tocopherol transfer protein-like isoform X1); B4U79_08794 (Uncharacterized protein); B4U79_17837 (Alpha-tocopherol transfer protein-like protein); B4U79_14154 (D-beta-hydroxybutyrate dehydrogenase-like protein); B4U79_01042 (Alpha-tocopherol transfer protein-like isoform X1); B4U79_05246 (Dehydrogenase/reductase SDR family member 7-like protein); B4U79_07451 (Retinol dehydrogenase 3-like protein); B4U79_12877 (D-beta-hydroxybutyrate dehydrogenase-like protein); B4U79_02092 (D-beta-hydroxybutyrate dehydrogenase-like protein); B4U79_14526 (Dehydrogenase/reductase SDR family member 7-like protein); B4U79_18045 (Alpha-tocopherol transfer protein-like protein); B4U79_02573 (D-beta-hydroxybutyrate dehydrogenase-like protein); B4U79_05047 (D-beta-hydroxybutyrate dehydrogenase-like protein); B4U79_02597 (Inactive hydroxysteroid dehydrogenase-like protein 1); B4U79_00938 (D-beta-hydroxybutyrate dehydrogenase-like protein); B4U79_10156 (D-beta-hydroxybutyrate dehydrogenase-like protein); B4U79_09921 (D-beta-hydroxybutyrate dehydrogenase-like protein); B4U79_08201 (Epidermal retinol dehydrogenase 2-like protein)
Mixed, incl. Synthesis and degradation of ketone bodies, and Vitamin E: B4U79_08534 (D-beta-hydroxybutyrate dehydrogenase-like protein); B4U79_05758 (D-beta-hydroxybutyrate dehydrogenase-like protein); B4U79_06264 (D-beta-hydroxybutyrate dehydrogenase-like protein); B4U79_04459 (D-beta-hydroxybutyrate dehydrogenase-like protein); B4U79_12366 (Dehydrogenase/reductase SDR family member 7-like protein); B4U79_11896 (Epidermal retinol dehydrogenase 2-like protein); B4U79_03511 (Dehydrogenase/reductase SDR family protein 7-like protein); B4U79_18035 (Alpha-tocopherol transfer protein-like protein); B4U79_17273 (Alpha-tocopherol transfer protein-like protein); B4U79_18064 (Alpha-tocopherol transfer protein-like isoform X1); B4U79_08794 (Uncharacterized protein); B4U79_17837 (Alpha-tocopherol transfer protein-like protein); B4U79_14154 (D-beta-hydroxybutyrate dehydrogenase-like protein); B4U79_01042 (Alpha-tocopherol transfer protein-like isoform X1); B4U79_05246 (Dehydrogenase/reductase SDR family member 7-like protein); B4U79_07451 (Retinol dehydrogenase 3-like protein); B4U79_12877 (D-beta-hydroxybutyrate dehydrogenase-like protein); B4U79_02092 (D-beta-hydroxybutyrate dehydrogenase-like protein); B4U79_14526 (Dehydrogenase/reductase SDR family member 7-like protein); B4U79_18045 (Alpha-tocopherol transfer protein-like protein); B4U79_02573 (D-beta-hydroxybutyrate dehydrogenase-like protein); B4U79_05047 (D-beta-hydroxybutyrate dehydrogenase-like protein); B4U79_02597 (Inactive hydroxysteroid dehydrogenase-like protein 1); B4U79_00938 (D-beta-hydroxybutyrate dehydrogenase-like protein); B4U79_10156 (D-beta-hydroxybutyrate dehydrogenase-like protein); B4U79_08201 (Epidermal retinol dehydrogenase 2-like protein)
Synthesis and degradation of ketone bodies, and Carbonyl reductase (NADPH) activity: B4U79_08534 (D-beta-hydroxybutyrate dehydrogenase-like protein); B4U79_06264 (D-beta-hydroxybutyrate dehydrogenase-like protein); B4U79_04459 (D-beta-hydroxybutyrate dehydrogenase-like protein); B4U79_12366 (Dehydrogenase/reductase SDR family member 7-like protein); B4U79_03511 (Dehydrogenase/reductase SDR family protein 7-like protein); B4U79_18064 (Alpha-tocopherol transfer protein-like isoform X1); B4U79_05246 (Dehydrogenase/reductase SDR family member 7-like protein); B4U79_07451 (Retinol dehydrogenase 3-like protein); B4U79_12877 (D-beta-hydroxybutyrate dehydrogenase-like protein); B4U79_02092 (D-beta-hydroxybutyrate dehydrogenase-like protein); B4U79_14526 (Dehydrogenase/reductase SDR family member 7-like protein); B4U79_02573 (D-beta-hydroxybutyrate dehydrogenase-like protein); B4U79_02597 (Inactive hydroxysteroid dehydrogenase-like protein 1); B4U79_00938 (D-beta-hydroxybutyrate dehydrogenase-like protein); B4U79_10156 (D-beta-hydroxybutyrate dehydrogenase-like protein)
Utilization of Ketone Bodies, and Synthesis and degradation of ketone bodies: B4U79_08534 (D-beta-hydroxybutyrate dehydrogenase-like protein); B4U79_06264 (D-beta-hydroxybutyrate dehydrogenase-like protein); B4U79_12366 (Dehydrogenase/reductase SDR family member 7-like protein); B4U79_02092 (D-beta-hydroxybutyrate dehydrogenase-like protein); B4U79_02573 (D-beta-hydroxybutyrate dehydrogenase-like protein)
Mixed, incl. Plasmalogen biosynthesis, and Carbonyl reductase (NADPH) activity: B4U79_04459 (D-beta-hydroxybutyrate dehydrogenase-like protein); B4U79_03511 (Dehydrogenase/reductase SDR family protein 7-like protein); B4U79_05246 (Dehydrogenase/reductase SDR family member 7-like protein); B4U79_12877 (D-beta-hydroxybutyrate dehydrogenase-like protein); B4U79_14526 (Dehydrogenase/reductase SDR family member 7-like protein); B4U79_02597 (Inactive hydroxysteroid dehydrogenase-like protein 1)
CRAL/TRIO, N-terminal domain, and NAD-retinol dehydrogenase activity: B4U79_11896 (Epidermal retinol dehydrogenase 2-like protein); B4U79_17273 (Alpha-tocopherol transfer protein-like protein); B4U79_08794 (Uncharacterized protein); B4U79_17837 (Alpha-tocopherol transfer protein-like protein); B4U79_08201 (Epidermal retinol dehydrogenase 2-like protein)
Terpenoid backbone biosynthesis, and Sterol biosynthetic process: B4U79_01899 (Alkyl transferase); B4U79_16637 (Uncharacterized protein); B4U79_01106 (Nogo-B receptor-like protein); B4U79_05774 (Isoprenyl diphosphate synthase-like protein); B4U79_10333 (Phosphomevalonate kinase-like protein); B4U79_04042 (NADH dehydrogenase [ubiquinone] 1 alpha subcomplex assembly factor 5-l); B4U79_07186 (Fatty acid hydroxylase domain-containing protein); B4U79_11509 (Isoprenyl diphosphate synthase-like protein); B4U79_01775 (3-hydroxy-3-methylglutaryl coenzyme A synthase); B4U79_01848 (SAM-dependent methyltransferase-like protein); B4U79_13406 (Geranylgeranyl pyrophosphate synthase/polyprenyl synthetase-like prote); B4U79_11944 (3 beta-hydroxysteroid dehydrogenase type 7-like protein); B4U79_10813 (3-hydroxy-3-methylglutaryl coenzyme A reductase); B4U79_10401 (Decaprenyl-diphosphate synthase subunit 1-like protein); B4U79_04103 (7-dehydrocholesterol reductase-like protein); B4U79_00669 (Alkyl transferase); B4U79_18861 (Dehydrodolichyl diphosphate syntase complex subunit DHDDS-like isoform); B4U79_01120 (UPF0047 protein YjbQ-like protein); B4U79_08237 (Uncharacterized protein); B4U79_00037 (Mevalonate kinase); B4U79_12475 (Decaprenyl-diphosphate synthase subunit 2-like protein); B4U79_18534 (Uncharacterized protein); B4U79_18357 (Uncharacterized protein); B4U79_13502 (Uncharacterized protein); B4U79_13620 (Protein farnesyltransferase subunit beta); B4U79_05153 (Farnesyl pyrophosphate synthase-like protein); B4U79_04440 (Bifunctional lycopene cyclase/phytoene synthase-like isoform X2); B4U79_09394 (Mevalonate kinase-like protein); B4U79_01693 (Diphosphomevalonate decarboxylase); B4U79_00718 (Farnesyl pyrophosphate synthase-like protein); B4U79_11462 (Dehydrodolichyl diphosphate syntase complex subunit DHDDS-like isoform); B4U79_04580 (Alkyl transferase); B4U79_06958 (Isoprenyl diphosphate synthase-like protein); B4U79_12929 (Alkyl transferase); B4U79_07629 (Geranylgeranyl pyrophosphate synthase/polyprenyl synthetase-like prote); B4U79_00798 (Isopentenyl pyrophosphate isomerase-like protein); B4U79_10465 (R3H domain-containing protein 4-like isoform X1); B4U79_00874 (Alkyl transferase); B4U79_13271 (Geranylgeranyl pyrophosphate synthase/polyprenyl synthetase-like prote); B4U79_17780 (Carotenoid synthase-carotenoid cyclase-like protein); B4U79_00430 (Decaprenyl-diphosphate synthase subunit 1-like protein); B4U79_02317 (7-dehydrocholesterol reductase-like protein); B4U79_12738 (UbiA prenyltransferase domain-containing protein 1-like protein); B4U79_07904 (Geranylgeranyl pyrophosphate synthase-like protein); B4U79_10440 (Phytoene desaturase-like protein); B4U79_04437 (Phytoene desaturase-like protein); B4U79_05226 (NADH dehydrogenase (Ubiquinone) complex I: assembly factor 6-like isof); B4U79_10166 (Alkyl transferase); B4U79_02684 (4-hydroxybenzoate polyprenyltransferase, mitochondrial); B4U79_12560 (Alkyl transferase)
Prenyltransferase activity, and Carotenoid/retinoid oxidoreductase: B4U79_01899 (Alkyl transferase); B4U79_01106 (Nogo-B receptor-like protein); B4U79_05774 (Isoprenyl diphosphate synthase-like protein); B4U79_11509 (Isoprenyl diphosphate synthase-like protein); B4U79_13406 (Geranylgeranyl pyrophosphate synthase/polyprenyl synthetase-like prote); B4U79_10401 (Decaprenyl-diphosphate synthase subunit 1-like protein); B4U79_00669 (Alkyl transferase); B4U79_01120 (UPF0047 protein YjbQ-like protein); B4U79_08237 (Uncharacterized protein); B4U79_12475 (Decaprenyl-diphosphate synthase subunit 2-like protein); B4U79_18357 (Uncharacterized protein); B4U79_13502 (Uncharacterized protein); B4U79_13620 (Protein farnesyltransferase subunit beta); B4U79_05153 (Farnesyl pyrophosphate synthase-like protein); B4U79_04440 (Bifunctional lycopene cyclase/phytoene synthase-like isoform X2); B4U79_00718 (Farnesyl pyrophosphate synthase-like protein); B4U79_04580 (Alkyl transferase); B4U79_06958 (Isoprenyl diphosphate synthase-like protein); B4U79_12929 (Alkyl transferase); B4U79_07629 (Geranylgeranyl pyrophosphate synthase/polyprenyl synthetase-like prote); B4U79_00798 (Isopentenyl pyrophosphate isomerase-like protein); B4U79_00874 (Alkyl transferase); B4U79_13271 (Geranylgeranyl pyrophosphate synthase/polyprenyl synthetase-like prote); B4U79_17780 (Carotenoid synthase-carotenoid cyclase-like protein); B4U79_00430 (Decaprenyl-diphosphate synthase subunit 1-like protein); B4U79_12738 (UbiA prenyltransferase domain-containing protein 1-like protein); B4U79_07904 (Geranylgeranyl pyrophosphate synthase-like protein); B4U79_10440 (Phytoene desaturase-like protein); B4U79_04437 (Phytoene desaturase-like protein); B4U79_10166 (Alkyl transferase); B4U79_02684 (4-hydroxybenzoate polyprenyltransferase, mitochondrial); B4U79_12560 (Alkyl transferase)
Prenyltransferase activity, and Dehydrodolichyl diphosphate synthase complex subunit Nus1: B4U79_01899 (Alkyl transferase); B4U79_01106 (Nogo-B receptor-like protein); B4U79_05774 (Isoprenyl diphosphate synthase-like protein); B4U79_11509 (Isoprenyl diphosphate synthase-like protein); B4U79_13406 (Geranylgeranyl pyrophosphate synthase/polyprenyl synthetase-like prote); B4U79_10401 (Decaprenyl-diphosphate synthase subunit 1-like protein); B4U79_00669 (Alkyl transferase); B4U79_08237 (Uncharacterized protein); B4U79_12475 (Decaprenyl-diphosphate synthase subunit 2-like protein); B4U79_18357 (Uncharacterized protein); B4U79_13620 (Protein farnesyltransferase subunit beta); B4U79_04440 (Bifunctional lycopene cyclase/phytoene synthase-like isoform X2); B4U79_00718 (Farnesyl pyrophosphate synthase-like protein); B4U79_04580 (Alkyl transferase); B4U79_06958 (Isoprenyl diphosphate synthase-like protein); B4U79_12929 (Alkyl transferase); B4U79_07629 (Geranylgeranyl pyrophosphate synthase/polyprenyl synthetase-like prote); B4U79_00798 (Isopentenyl pyrophosphate isomerase-like protein); B4U79_00874 (Alkyl transferase); B4U79_13271 (Geranylgeranyl pyrophosphate synthase/polyprenyl synthetase-like prote); B4U79_00430 (Decaprenyl-diphosphate synthase subunit 1-like protein); B4U79_12738 (UbiA prenyltransferase domain-containing protein 1-like protein); B4U79_07904 (Geranylgeranyl pyrophosphate synthase-like protein); B4U79_04437 (Phytoene desaturase-like protein); B4U79_10166 (Alkyl transferase); B4U79_02684 (4-hydroxybenzoate polyprenyltransferase, mitochondrial)
Prenyltransferase activity, and Dehydrodolichyl diphosphate synthase complex subunit Nus1: B4U79_01899 (Alkyl transferase); B4U79_01106 (Nogo-B receptor-like protein); B4U79_11509 (Isoprenyl diphosphate synthase-like protein); B4U79_13406 (Geranylgeranyl pyrophosphate synthase/polyprenyl synthetase-like prote); B4U79_10401 (Decaprenyl-diphosphate synthase subunit 1-like protein); B4U79_08237 (Uncharacterized protein); B4U79_12475 (Decaprenyl-diphosphate synthase subunit 2-like protein); B4U79_18357 (Uncharacterized protein); B4U79_13620 (Protein farnesyltransferase subunit beta); B4U79_06958 (Isoprenyl diphosphate synthase-like protein); B4U79_12929 (Alkyl transferase); B4U79_00798 (Isopentenyl pyrophosphate isomerase-like protein); B4U79_00874 (Alkyl transferase); B4U79_13271 (Geranylgeranyl pyrophosphate synthase/polyprenyl synthetase-like prote); B4U79_00430 (Decaprenyl-diphosphate synthase subunit 1-like protein); B4U79_12738 (UbiA prenyltransferase domain-containing protein 1-like protein); B4U79_07904 (Geranylgeranyl pyrophosphate synthase-like protein); B4U79_10166 (Alkyl transferase); B4U79_02684 (4-hydroxybenzoate polyprenyltransferase, mitochondrial)
Polyprenyl synthetase, and Decaprenyl diphosphate synthase-like superfamily: B4U79_01899 (Alkyl transferase); B4U79_01106 (Nogo-B receptor-like protein); B4U79_10401 (Decaprenyl-diphosphate synthase subunit 1-like protein); B4U79_08237 (Uncharacterized protein); B4U79_12475 (Decaprenyl-diphosphate synthase subunit 2-like protein); B4U79_18357 (Uncharacterized protein); B4U79_13620 (Protein farnesyltransferase subunit beta); B4U79_00874 (Alkyl transferase); B4U79_00430 (Decaprenyl-diphosphate synthase subunit 1-like protein); B4U79_07904 (Geranylgeranyl pyrophosphate synthase-like protein); B4U79_10166 (Alkyl transferase)
Polyprenyl synthetase, and Prenyltransferase: B4U79_01106 (Nogo-B receptor-like protein); B4U79_10401 (Decaprenyl-diphosphate synthase subunit 1-like protein); B4U79_12475 (Decaprenyl-diphosphate synthase subunit 2-like protein); B4U79_13620 (Protein farnesyltransferase subunit beta); B4U79_00874 (Alkyl transferase); B4U79_07904 (Geranylgeranyl pyrophosphate synthase-like protein)
Mixed, incl. UbiA prenyltransferase family, and Di-trans-poly-cis-decaprenylcistransferase-like, conserved site: B4U79_06958 (Isoprenyl diphosphate synthase-like protein); B4U79_12929 (Alkyl transferase); B4U79_00798 (Isopentenyl pyrophosphate isomerase-like protein); B4U79_13271 (Geranylgeranyl pyrophosphate synthase/polyprenyl synthetase-like prote); B4U79_12738 (UbiA prenyltransferase domain-containing protein 1-like protein); B4U79_02684 (4-hydroxybenzoate polyprenyltransferase, mitochondrial)
Cholesterol biosynthesis, and Fatty acid hydroxylase: B4U79_16637 (Uncharacterized protein); B4U79_10333 (Phosphomevalonate kinase-like protein); B4U79_07186 (Fatty acid hydroxylase domain-containing protein); B4U79_01775 (3-hydroxy-3-methylglutaryl coenzyme A synthase); B4U79_01848 (SAM-dependent methyltransferase-like protein); B4U79_11944 (3 beta-hydroxysteroid dehydrogenase type 7-like protein); B4U79_10813 (3-hydroxy-3-methylglutaryl coenzyme A reductase); B4U79_04103 (7-dehydrocholesterol reductase-like protein); B4U79_00037 (Mevalonate kinase); B4U79_18534 (Uncharacterized protein); B4U79_09394 (Mevalonate kinase-like protein); B4U79_01693 (Diphosphomevalonate decarboxylase); B4U79_02317 (7-dehydrocholesterol reductase-like protein)
Mixed, incl. Fatty acid hydroxylase, and Sterol 14-demethylase activity: B4U79_16637 (Uncharacterized protein); B4U79_07186 (Fatty acid hydroxylase domain-containing protein); B4U79_01848 (SAM-dependent methyltransferase-like protein); B4U79_11944 (3 beta-hydroxysteroid dehydrogenase type 7-like protein); B4U79_02317 (7-dehydrocholesterol reductase-like protein)
Isopentenyl diphosphate biosynthetic process, mevalonate pathway, and Cell chemotaxis: B4U79_10333 (Phosphomevalonate kinase-like protein); B4U79_01775 (3-hydroxy-3-methylglutaryl coenzyme A synthase); B4U79_10813 (3-hydroxy-3-methylglutaryl coenzyme A reductase); B4U79_00037 (Mevalonate kinase); B4U79_09394 (Mevalonate kinase-like protein); B4U79_01693 (Diphosphomevalonate decarboxylase)
Mixed, incl. Calcineurin complex, and Regulation of calcineurin-NFAT signaling cascade: B4U79_16841 (Protein kinase domain-containing protein); B4U79_01665 (Serine/threonine-protein phosphatase); B4U79_14266 (Serine/threonine-protein phosphatase); B4U79_05617 (Calcipressin-3-like protein); B4U79_17491 (CALM1 protein-like protein); B4U79_12562 (Calbindin-32-like protein); B4U79_08729 (Sodium/hydrogen exchanger); B4U79_13065 (Calcium and integrin-binding family member 2-like protein); B4U79_09683 (Kv channel-interacting protein 4-like protein); B4U79_00843 (Calcineurin Bous protein 1-like protein)
Glutathione transferase activity, and Tyrosine catabolism: B4U79_08581 (4-hydroxyphenylpyruvate dioxygenase-like protein); B4U79_09701 (Glutathione S-transferase 1:-like isoform C); B4U79_03239 (Glutathione S-transferase 1-1-like protein); B4U79_18294 (Cyclopropane-fatty-acyl-phospholipid synthase-like protein); B4U79_04825 (Acylpyruvase FAHD1: mitochondrial-like isoform X2); B4U79_04902 (4-hydroxyphenylpyruvate dioxygenase-like protein); B4U79_07318 (Glutathione S-transferase 1: isoform D-like protein); B4U79_06983 (Glutathione S-transferase 1: isoform D-like protein); B4U79_02983 (Uncharacterized protein); B4U79_04930 (4-hydroxyphenylpyruvate dioxygenase); B4U79_00461 (Peroxidase-like protein); B4U79_16372 (Cyclopropane-fatty-acyl-phospholipid synthase-like protein); B4U79_00844 (Tetratricopeptide repeat protein-like protein); B4U79_08614 (Glutathione S-transferase 1:-like isoform C); B4U79_00580 (Glutathione S-transferase Mu 1-like protein); B4U79_09700 (Glutathione S-transferase 1: isoform D-like protein); B4U79_01864 (Glutathione S-transferase Mu 1-like protein); B4U79_16143 (Cyclopropane-fatty-acyl-phospholipid synthase-like protein); B4U79_10142 (Glutathione S-transferase 1: isoform C-like protein); B4U79_16809 (Cyclopropane-fatty-acyl-phospholipid synthase-like protein); B4U79_16793 (Filamin repeat containing protein 2-like protein); B4U79_02491 (Fumarylacetoacetase); B4U79_00149 (Glutathione S-transferase omega-1-like protein); B4U79_01863 (Glutathione S-transferase Mu 1-like protein); B4U79_09376 (Glutathione S-transferase 5-like protein); B4U79_15375 (Uncharacterized protein); B4U79_13409 (Glutathione S-transferase kappa); B4U79_10565 (GST C-terminal domain-containing protein); B4U79_01597 (Glutathione peroxidase); B4U79_12727 (Uncharacterized protein); B4U79_12863 (Uncharacterized protein); B4U79_16933 (Cyclopropane-fatty-acyl-phospholipid synthase-like protein); B4U79_03248 (Homogentisate 1:2-dioxygenase-like protein); B4U79_18870 (Glutathione S-transferase 1: isoform D-like protein); B4U79_16993 (Cyclopropane-fatty-acyl-phospholipid synthase-like protein); B4U79_11745 (4-hydroxyphenylpyruvate dioxygenase-like isoform X2); B4U79_10564 (Maleylacetoacetate isomerase-like protein); B4U79_04004 (Maleylacetoacetate isomerase 2-like protein); B4U79_15499 (Glutathione S-transferase Mu 1-like protein); B4U79_09387 (Maleylacetoacetate isomerase 2-like protein); B4U79_09702 (Glutathione S-transferase 1-1-like protein); B4U79_00454 (Glutathione S-transferase 1:-like isoform C); B4U79_05319 (Glutathione peroxidase-like protein); B4U79_08898 (Glutathione S-transferase 1: isoform D-like protein); B4U79_09537 (Glutathione S-transferase 1: isoform D-like protein); B4U79_03883 (Fumarylacetoacetase)
Glutathione transferase activity, and Tyrosine catabolism: B4U79_08581 (4-hydroxyphenylpyruvate dioxygenase-like protein); B4U79_09701 (Glutathione S-transferase 1:-like isoform C); B4U79_03239 (Glutathione S-transferase 1-1-like protein); B4U79_18294 (Cyclopropane-fatty-acyl-phospholipid synthase-like protein); B4U79_04825 (Acylpyruvase FAHD1: mitochondrial-like isoform X2); B4U79_04902 (4-hydroxyphenylpyruvate dioxygenase-like protein); B4U79_07318 (Glutathione S-transferase 1: isoform D-like protein); B4U79_02983 (Uncharacterized protein); B4U79_04930 (4-hydroxyphenylpyruvate dioxygenase); B4U79_00461 (Peroxidase-like protein); B4U79_16372 (Cyclopropane-fatty-acyl-phospholipid synthase-like protein); B4U79_00844 (Tetratricopeptide repeat protein-like protein); B4U79_08614 (Glutathione S-transferase 1:-like isoform C); B4U79_00580 (Glutathione S-transferase Mu 1-like protein); B4U79_09700 (Glutathione S-transferase 1: isoform D-like protein); B4U79_01864 (Glutathione S-transferase Mu 1-like protein); B4U79_10142 (Glutathione S-transferase 1: isoform C-like protein); B4U79_02491 (Fumarylacetoacetase); B4U79_00149 (Glutathione S-transferase omega-1-like protein); B4U79_01863 (Glutathione S-transferase Mu 1-like protein); B4U79_09376 (Glutathione S-transferase 5-like protein); B4U79_15375 (Uncharacterized protein); B4U79_13409 (Glutathione S-transferase kappa); B4U79_10565 (GST C-terminal domain-containing protein); B4U79_01597 (Glutathione peroxidase); B4U79_12727 (Uncharacterized protein); B4U79_12863 (Uncharacterized protein); B4U79_03248 (Homogentisate 1:2-dioxygenase-like protein); B4U79_18870 (Glutathione S-transferase 1: isoform D-like protein); B4U79_11745 (4-hydroxyphenylpyruvate dioxygenase-like isoform X2); B4U79_10564 (Maleylacetoacetate isomerase-like protein); B4U79_04004 (Maleylacetoacetate isomerase 2-like protein); B4U79_15499 (Glutathione S-transferase Mu 1-like protein); B4U79_09387 (Maleylacetoacetate isomerase 2-like protein); B4U79_09702 (Glutathione S-transferase 1-1-like protein); B4U79_00454 (Glutathione S-transferase 1:-like isoform C); B4U79_05319 (Glutathione peroxidase-like protein); B4U79_08898 (Glutathione S-transferase 1: isoform D-like protein); B4U79_09537 (Glutathione S-transferase 1: isoform D-like protein); B4U79_03883 (Fumarylacetoacetase)
Glutathione transferase activity, and Glutathione peroxidase: B4U79_03239 (Glutathione S-transferase 1-1-like protein); B4U79_18294 (Cyclopropane-fatty-acyl-phospholipid synthase-like protein); B4U79_02983 (Uncharacterized protein); B4U79_00461 (Peroxidase-like protein); B4U79_16372 (Cyclopropane-fatty-acyl-phospholipid synthase-like protein); B4U79_08614 (Glutathione S-transferase 1:-like isoform C); B4U79_00580 (Glutathione S-transferase Mu 1-like protein); B4U79_01864 (Glutathione S-transferase Mu 1-like protein); B4U79_10142 (Glutathione S-transferase 1: isoform C-like protein); B4U79_00149 (Glutathione S-transferase omega-1-like protein); B4U79_01863 (Glutathione S-transferase Mu 1-like protein); B4U79_09376 (Glutathione S-transferase 5-like protein); B4U79_13409 (Glutathione S-transferase kappa); B4U79_01597 (Glutathione peroxidase); B4U79_12863 (Uncharacterized protein); B4U79_04004 (Maleylacetoacetate isomerase 2-like protein); B4U79_15499 (Glutathione S-transferase Mu 1-like protein); B4U79_00454 (Glutathione S-transferase 1:-like isoform C); B4U79_05319 (Glutathione peroxidase-like protein); B4U79_09537 (Glutathione S-transferase 1: isoform D-like protein)
Glutathione transferase activity, and Glutathione peroxidase: B4U79_18294 (Cyclopropane-fatty-acyl-phospholipid synthase-like protein); B4U79_02983 (Uncharacterized protein); B4U79_00461 (Peroxidase-like protein); B4U79_16372 (Cyclopropane-fatty-acyl-phospholipid synthase-like protein); B4U79_00580 (Glutathione S-transferase Mu 1-like protein); B4U79_01864 (Glutathione S-transferase Mu 1-like protein); B4U79_00149 (Glutathione S-transferase omega-1-like protein); B4U79_01863 (Glutathione S-transferase Mu 1-like protein); B4U79_13409 (Glutathione S-transferase kappa); B4U79_01597 (Glutathione peroxidase); B4U79_12863 (Uncharacterized protein); B4U79_04004 (Maleylacetoacetate isomerase 2-like protein); B4U79_15499 (Glutathione S-transferase Mu 1-like protein); B4U79_00454 (Glutathione S-transferase 1:-like isoform C); B4U79_05319 (Glutathione peroxidase-like protein)
